UDP-N-acetyl-alpha-D-glucosamine biosynthesis in Frieseomelitta varia

Class: Nucleotide-sugar biosynthesis. Proteins placed by automatic annotation (unreviewed entries).

Sub-pathway: N-acetyl-alpha-D-glucosamine 1-phosphate from alpha-D-glucosamine 6-phosphate (route I)
Step 1 of 2: glucosamine-phosphate N-acetyltransferase (EC 2.3.1.4). Genes: E2986_08845 (A0A833VSJ1)
  D-glucosamine 6-phosphate + acetyl-CoA = N-acetyl-D-glucosamine 6-phosphate + CoA + H(+) [RHEA:10292]
Step 2 of 2: phosphoacetylglucosamine mutase (EC 5.4.2.3). Genes: E2986_07833 (A0A833VQK7)
  N-acetyl-alpha-D-glucosamine 1-phosphate = N-acetyl-D-glucosamine 6-phosphate [RHEA:23804]

Sub-pathway: alpha-D-glucosamine 6-phosphate from D-fructose 6-phosphate
Step 1 of 1: glutamine--fructose-6-phosphate transaminase (isomerizing) (EC 2.6.1.16). Genes: E2986_14166 (A0A833RNN5)
  D-fructose 6-phosphate + L-glutamine = D-glucosamine 6-phosphate + L-glutamate [RHEA:13237]
